A KEGG organism pathway
Organism: Methanoculleus bourgensis MAB1 (Prokaryotes > Archaea > Methanobacteriota > Methanoculleus)
Genes are placed on KEGG's reference pathway by orthology. The organism may not use every step.

## Genes
  MMAB1_3064: conserved protein of unknown function [K02316; EC 2.7.7.101]
  MMAB1_1996: Ribonuclease HI [K03469; EC 3.1.26.4]
  rnhB (MMAB1_2021): Ribonuclease HII [K03470; EC 3.1.26.4]
  MMAB1_1117: DNA polymerase (fragment) [K02319; EC 2.7.7.7]
  MMAB1_1118: DNA polymerase (fragment) [K02319; EC 2.7.7.7]
  polB (MMAB1_0284): DNA polymerase II small subunit [K02323; EC 2.7.7.7]
  polC (MMAB1_0487): DNA polymerase II large subunit [K02322; EC 2.7.7.7]
  MCM (MMAB1_1310): Minichromosome maintenance protein MCM [K10726; EC 5.6.2.3]
  MMAB1_1888: putative DNA primase small subunit (fragment) [K02683; EC 2.7.7.102]
  MMAB1_1468: DNA primase large subunit [K18882]
  MMAB1_1469: DNA polymerase sliding clamp (fragment) [K04802]
  rfcS (MMAB1_1309): Replication factor C small subunit [K04801]
  MMAB1_1324: Replication factor C small subunit Short=RFC small subunit [K04801]
  rfcL (MMAB1_1155): Replication factor C large subunit [K04800]
  fen (MMAB1_2014): Flap endonuclease 1 [K04799; EC 3.1.-.-]
  lig (MMAB1_0658): DNA ligase [K10747; EC 6.5.1.1, 6.5.1.6, 6.5.1.7]

Name of this pathway: DNA replication - Methanoculleus bourgensis MAB1
KEGG pathway mema03030
Class: Genetic Information Processing > Replication and repair

A complex network of interacting proteins and enzymes is required for DNA replication. Generally, DNA replication follows a multistep enzymatic pathway. At the DNA replication fork, a DNA helicase (DnaB or MCM complex) precedes the DNA synthetic machinery and unwinds the duplex parental DNA in cooperation with the SSB or RPA. On the leading strand, replication occurs continuously in a 5 to 3 direction, whereas on the lagging strand, DNA replication occurs discontinuously by synthesis and joining of short Okazaki fragments. In prokaryotes, the leading strand replication apparatus consists of a DNA polymerase (pol III core), a sliding clamp (beta), and a clamp loader (gamma delta complex). The DNA primase (DnaG) is needed to form RNA primers. Normally, during replication of the lagging-strand DNA template, an RNA primer is removed either by an RNase H or by the 5 to 3 exonuclease activity of DNA pol I, and the DNA ligase joins the Okazaki fragments. In eukaryotes, three DNA polymerases (alpha, delta, and epsilon) have been identified. DNA primase forms a permanent complex with DNA polymerase alpha. PCNA and RFC function as a clamp and a clamp loader. FEN 1 and RNase H1 remove the RNA from the Okazaki fragments and DNA ligase I joins the DNA.
